# Cell cycle organisation > cytokinesis > phragmoplast microtubule organization

Organism: Chenopodium quinoa
Source: MapMan bin assignment (PLAZA 5.0)

Cell cycle organisation > cytokinesis > phragmoplast microtubule organization > microtubule plus-end-tracking protein (EB1) (5):
LOC110682353, LOC110726482, LOC110700567, AUR62038252, LOC110703796

Cell cycle organisation > cytokinesis > phragmoplast microtubule organization > Kinesin-12-regulating protein kinase (TIO) (5):
- LOC110732786 (serine/threonine-protein kinase TIO-like)
- LOC110728691 (serine/threonine-protein kinase TIO-like)
- AUR62019393
- LOC110690655 (serine/threonine-protein kinase TIO-like)
- AUR62008741

Cell cycle organisation > cytokinesis > phragmoplast microtubule organization > protein kinase (RUK) (2):
LOC110694883, LOC110728722

Cell cycle organisation > cytokinesis > phragmoplast microtubule organization > microtubule-based motor protein (Kinesin-10) (2):
LOC110689406, LOC110717858

Cell cycle organisation > cytokinesis > phragmoplast microtubule organization > microtubule-associated protein (MAP65-3) (2):
LOC110713904, LOC110721418

Cell cycle organisation > cytokinesis > phragmoplast microtubule organization > microtubule-associated protein (MAP65-2) (2):
- AUR62015882
- LOC110720883 (65-kDa microtubule-associated protein 1-like)

Cell cycle organisation > cytokinesis > phragmoplast microtubule organization > phragmoplast integrity regulator (Kinesin-12) (2):
LOC110698566 LOC110704983

Identifier: 13.4.3
Parent bin: Cell cycle organisation > cytokinesis
Child terms with annotated genes: Cell cycle organisation > cytokinesis > phragmoplast microtubule organization > microtubule plus-end-tracking protein (EB1) (5); Cell cycle organisation > cytokinesis > phragmoplast microtubule organization > Kinesin-12-regulating protein kinase (TIO) (5); Cell cycle organisation > cytokinesis > phragmoplast microtubule organization > protein kinase (RUK) (2); Cell cycle organisation > cytokinesis > phragmoplast microtubule organization > microtubule-based motor protein (Kinesin-10) (2); Cell cycle organisation > cytokinesis > phragmoplast microtubule organization > microtubule-associated protein (MAP65-3) (2); Cell cycle organisation > cytokinesis > phragmoplast microtubule organization > microtubule-associated protein (MAP65-2) (2); Cell cycle organisation > cytokinesis > phragmoplast microtubule organization > phragmoplast integrity regulator (Kinesin-12) (2)
